Menaquinone biosynthesis in Wolbachia wRi

Genome GCF_000022285.1 (Alphaproteobacteria); 1 of 12 orthologous groups present.

- MenH, 2-succinyl-6-hydroxy-2,4-cyclohexadiene-1-carboxylate synthase (COG0596; EC 4.2.99.20): WRI_RS03865 (WP_012673268.1, 253 aa)
  5-enolpyruvoyl-6-hydroxy-2-succinyl-cyclohex-3-ene-1-carboxylate = (1R,6R)-6-hydroxy-2-succinyl-cyclohexa-2,4-diene-1-carboxylate + pyruvate
Not found in this genome: MenF (COG1169), MenD (COG1165), MenC (COG1441), MenE/FadK (COG0318), MenB (COG0447), FadM (COG0824), MenA (COG1575), MqnA (COG1427), Add (COG1816), MtnN (COG0775), MqnD (COG2107)
